Organism: Micromonas commoda
Source: MapMan bin assignment (PLAZA 5.0)

Genes assigned to this bin (1):
- MCO08G331

MapMan bin: DNA damage response > base excision repair (BER) > apurinic/apyrimidinic (AP) endonuclease activities > AP-endonuclease (APE2)
Identifier: 14.5.10.2
Parent bin: DNA damage response > base excision repair (BER) > apurinic/apyrimidinic (AP) endonuclease activities
